MapMan bin: Coenzyme metabolism > iron-sulfur cluster assembly machinery > mitochondrial ISC system > assembly phase > assembly factor (ISD11)
Species: Glycine max
Database: MapMan bin assignment (PLAZA 5.0)
Identifier: 7.11.2.1.4
Parent bin: Coenzyme metabolism > iron-sulfur cluster assembly machinery > mitochondrial ISC system > assembly phase

Genes assigned to this bin (2):
- LOC100802369 (LYR motif-containing protein 4B)
- LOC100814057 (LYR motif-containing protein 4)
